A KEGG organism pathway
Organism: Haloferax gibbonsii (Prokaryotes > Archaea > Methanobacteriota > Haloferax)
The steps and any description are KEGG's general ones. This genome's genes are matched to them by orthology.
Only part of this genome's gene assignments is listed here.

[Reaction sequence 1]
1) Siroheme => 12,18-Didecarboxysiroheme. Siroheme <=> 12,18-Didecarboxysiroheme + 2 CO2 (R12000, EC 4.1.1.111). Catalysed by siroheme decarboxylase: ABY42_11145, ABY42_11510.
2) 12,18-Didecarboxysiroheme <=> Fe-coproporphyrin III (R12001). Catalysed by Fe-coproporphyrin III synthase: ABY42_05450.
3) Fe-coproporphyrin III => Heme. Fe-coproporphyrin III + 2 S-Adenosyl-L-methionine <=> Heme + 2 CO2 + 2 5'-Deoxyadenosine + 2 L-Methionine (R12002, EC 1.3.98.6). Catalysed by AdoMet-dependent heme synthase: ABY42_10055. Alternatively: Fe-coproporphyrin III + 2 Hydrogen peroxide <=> Heme + 2 CO2 + 4 H2O (R11522, EC 1.3.98.5). Catalysed by hydrogen peroxide-dependent heme synthase: ABY42_09050.

[Reaction sequence 2 (genes listed for only part of it)]
1) Uroporphyrinogen III => Precorrin 2. 2 S-Adenosyl-L-methionine + Uroporphyrinogen III <=> 2 S-Adenosyl-L-homocysteine + Precorrin 2 (R03194, EC 2.1.1.107). Catalysed by uroporphyrin-III C-methyltransferase: ABY42_00370.
2) Precorrin 2 => Sirohydrochlorin. Precorrin 2 + NAD+ <=> Sirohydrochlorin + NADH + H+ (R03947, EC 1.3.1.76). Catalysed by precorrin-2 dehydrogenase: ABY42_11505.
3) Sirohydrochlorin => Cobalt-sirohydrochlorin. Sirohydrochlorin + Cobalt ion <=> Cobalt-sirohydrochlorin + 2 H+ (R05807, EC 4.99.1.3). Catalysed by sirohydrochlorin cobaltochelatase: ABY42_05500, ABY42_15730.
4) Cobalt-sirohydrochlorin => Cobalt-factor III. Cobalt-sirohydrochlorin + S-Adenosyl-L-methionine <=> Cobalt-factor III + S-Adenosyl-L-homocysteine (R05808, EC 2.1.1.151). Catalysed by precorrin-2/cobalt-factor-2 C20-methyltransferase: ABY42_15765.
5) Cobalt-factor III => Cobalt-precorrin 4. S-Adenosyl-L-methionine + Cobalt-factor III + Reduced acceptor <=> S-Adenosyl-L-homocysteine + Cobalt-precorrin 4 + Acceptor (R11580, EC 2.1.1.272). Catalysed by precorrin-3B C17-methyltransferase / cobalt-factor III methyltransferase: ABY42_15745, ABY42_15750.
6) Cobalt-precorrin 4 => Cobalt-precorrin 5A. Cobalt-precorrin 4 + S-Adenosyl-L-methionine <=> Cobalt-precorrin 5A + S-Adenosyl-L-homocysteine (R05810, EC 2.1.1.271). Catalysed by precorrin-4/cobalt-precorrin-4 C11-methyltransferase: ABY42_15760.
7) Cobalt-precorrin 5A => Cobalt-precorrin 5B. Cobalt-precorrin 5A + H2O <=> Cobalt-precorrin 5B + Acetaldehyde (R07772, EC 3.7.1.12). Catalysed by cobalt-precorrin 5A hydrolase: ABY42_15755.
8) Cobalt-precorrin 5B => Cobalt-precorrin 6. Reaction R07773.
9) Cobalt-precorrin 6 => Cobalt-dihydro-precorrin 6. Reaction R05812.
10) Cobalt-dihydro-precorrin 6 => Cobalt-precorrin 7. Cobalt-dihydro-precorrin 6 + S-Adenosyl-L-methionine <=> Cobalt-precorrin 7 + S-Adenosyl-L-homocysteine + CO2 (R07774, EC 2.1.1.196). Catalysed by cobalt-precorrin-6B (C15)-methyltransferase: ABY42_15770.
11) Cobalt-precorrin 7 => Cobalt-precorrin 8. Cobalt-precorrin 7 + S-Adenosyl-L-methionine <=> Cobalt-precorrin 8 + S-Adenosyl-L-homocysteine (R07775, EC 2.1.1.289). Catalysed by cobalt-precorrin-7 (C5)-methyltransferase: ABY42_15700.
12) Cobalt-precorrin 8 <=> Cobyrinate (R05814, EC 5.4.99.60). Catalysed by precorrin-8X/cobalt-precorrin-8 methylmutase: ABY42_15705.
13) Cobyrinate => Cob(II)yrinate a,c diamide. Cobyrinate + 2 L-Glutamine + 2 ATP + 2 H2O <=> Cob(II)yrinate a,c diamide + 2 L-Glutamate + 2 ADP + 2 Orthophosphate (R05815, EC 6.3.5.11). Catalysed by cobyrinic acid a,c-diamide synthase: ABY42_17245.

[Reaction sequence 3 (genes listed for only part of it)]
1) L-Glutamate => L-Glutamyl-tRNA(Glu). tRNA(Glu) + L-Glutamate + ATP <=> L-Glutamyl-tRNA(Glu) + Diphosphate + AMP (R05578, EC 6.1.1.17). Catalysed by glutamyl-tRNA synthetase: ABY42_13655.
2) L-Glutamyl-tRNA(Glu) => (S)-4-Amino-5-oxopentanoate. L-Glutamyl-tRNA(Glu) + NADPH + H+ <=> (S)-4-Amino-5-oxopentanoate + tRNA(Glu) + NADP+ (R04109, EC 1.2.1.70). Catalysed by glutamyl-tRNA reductase: ABY42_11500.
3) (S)-4-Amino-5-oxopentanoate => 5-Aminolevulinate. 5-Aminolevulinate <=> (S)-4-Amino-5-oxopentanoate (R02272, EC 5.4.3.8). Catalysed by glutamate-1-semialdehyde 2,1-aminomutase: ABY42_00390.
4) 5-Aminolevulinate => Porphobilinogen. 2 5-Aminolevulinate <=> Porphobilinogen + 2 H2O (R00036, EC 4.2.1.24). Catalysed by porphobilinogen synthase: ABY42_00420.
5) Porphobilinogen => Hydroxymethylbilane. 4 Porphobilinogen + H2O <=> Hydroxymethylbilane + 4 Ammonia (R00084, EC 2.5.1.61). Catalysed by hydroxymethylbilane synthase: ABY42_00375.
6) Hydroxymethylbilane => Uroporphyrinogen III. Hydroxymethylbilane <=> Uroporphyrinogen III + H2O (R03165, EC 4.2.1.75). Catalysed by uroporphyrinogen-III synthase: ABY42_00365.
7) Uroporphyrinogen III => Coproporphyrinogen III. Reaction R03197.
8) Coproporphyrinogen III => Protoporphyrinogen IX. Reaction R03220 or R06895.
9) Protoporphyrinogen IX => Protoporphyrin. Protoporphyrinogen IX + 3 Quinone <=> Protoporphyrin + 3 Hydroquinone (R09489, EC 1.3.5.3). Catalysed by menaquinone-dependent protoporphyrinogen oxidase: ABY42_13375.
10) Protoporphyrin => Heme. Reaction R00310.

[Reaction sequence 4 (genes listed for only part of it)]
1) Uroporphyrinogen III => Precorrin 2. Reaction R03194 (ABY42_00370), as in step 1 of reaction sequence 2.
2) Precorrin 2 => Precorrin 3A. S-Adenosyl-L-methionine + Precorrin 2 <=> S-Adenosyl-L-homocysteine + Precorrin 3A + H+ (R03948, EC 2.1.1.130). Catalysed by precorrin-2/cobalt-factor-2 C20-methyltransferase: ABY42_15765.
3) Precorrin 3A => Precorrin 3B. Reaction R05217.
4) Precorrin 3B => Precorrin 4. S-Adenosyl-L-methionine + Precorrin 3B <=> S-Adenosyl-L-homocysteine + Precorrin 4 (R05180, EC 2.1.1.131). Catalysed by precorrin-3B C17-methyltransferase / cobalt-factor III methyltransferase: ABY42_15745, ABY42_15750.
5) Precorrin 4 => Precorrin 5. S-Adenosyl-L-methionine + Precorrin 4 <=> S-Adenosyl-L-homocysteine + Precorrin 5 (R05181, EC 2.1.1.133). Catalysed by precorrin-4/cobalt-precorrin-4 C11-methyltransferase: ABY42_15760.
6) Precorrin 5 => Precorrin 6X. Reaction R05219.
7) Precorrin 6X => Precorrin 6Y. Reaction R05150.
8) Precorrin 6Y => Precorrin 8X. Reaction R05149.
9) Precorrin 8X <=> Hydrogenobyrinate (R05177, EC 5.4.99.61). Catalysed by precorrin-8X/cobalt-precorrin-8 methylmutase: ABY42_15705.
10) Hydrogenobyrinate => Hydrogenobyrinate a,c diamide. Hydrogenobyrinate + 2 L-Glutamine + 2 ATP + 2 H2O <=> Hydrogenobyrinate a,c diamide + 2 Orthophosphate + 2 L-Glutamate + 2 ADP (R05224, EC 6.3.5.9). Catalysed by cobyrinic acid a,c-diamide synthase: ABY42_17245.
11) Hydrogenobyrinate a,c diamide => Cob(II)yrinate a,c diamide. Hydrogenobyrinate a,c diamide + Cobalt ion + ATP + H2O <=> Cob(II)yrinate a,c diamide + Orthophosphate + ADP + H+ (R05227, EC 6.6.1.2). Catalysed by cobaltochelatase CobN: ABY42_15710.

[Reaction sequence 5 (genes listed for only part of it)]
1) Cob(II)yrinate a,c diamide => Adenosyl cobyrinate a,c diamide. 2 ATP + 2 Cob(II)yrinate a,c diamide + [Reduced NADPH---hemoprotein reductase] <=> 2 Triphosphate + 2 Adenosyl cobyrinate a,c diamide + [Oxidized NADPH---hemoprotein reductase] (R12184, EC 2.5.1.17). Catalysed by cob(I)alamin adenosyltransferase: ABY42_11950; cob(I)alamin adenosyltransferase: ABY42_17250.
2) Adenosyl cobyrinate a,c diamide => Adenosyl cobyrinate hexaamide. Adenosyl cobyrinate a,c diamide + 4 L-Glutamine + 4 ATP + 4 H2O <=> Adenosyl cobyrinate hexaamide + 4 L-Glutamate + 4 Orthophosphate + 4 ADP (R05225, EC 6.3.5.10). Catalysed by adenosylcobyric acid synthase: ABY42_17590.
3) Adenosyl cobyrinate hexaamide => Adenosyl cobinamide. ATP + Adenosyl cobyrinate hexaamide + (R)-1-Aminopropan-2-ol <=> ADP + Orthophosphate + Adenosyl cobinamide (R07302, EC 6.3.1.10). Catalysed by adenosylcobinamide-phosphate synthase: ABY42_02745.
4) Adenosyl cobinamide => Adenosyl cobinamide phosphate. Reaction R05221 or R06558.
Alternative to steps 3-4: Adenosyl cobyrinate hexaamide => Adenosyl cobinamide phosphate. Adenosyl cobyrinate hexaamide + D-1-Aminopropan-2-ol O-phosphate + ATP <=> Adenosyl cobinamide phosphate + ADP + Orthophosphate (R06529, EC 6.3.1.10). Catalysed by adenosylcobinamide-phosphate synthase: ABY42_02745.
5) Adenosyl cobinamide phosphate => Adenosine-GDP-cobinamide. Adenosyl cobinamide phosphate + GTP <=> Adenosine-GDP-cobinamide + Diphosphate (R05222, EC 2.7.7.62). Catalysed by adenosylcobinamide-phosphate guanylyltransferase: ABY42_02755.
6) New starting compound: Dimethylbenzimidazole => N1-(5-Phospho-alpha-D-ribosyl)-5,6-dimethylbenzimidazole. Reaction R04148.
7) N1-(5-Phospho-alpha-D-ribosyl)-5,6-dimethylbenzimidazole => alpha-Ribazole. Reaction R04594.
8) Adenosine-GDP-cobinamide + alpha-Ribazole => Cobamide coenzyme. Cobamide coenzyme + GMP <=> Adenosine-GDP-cobinamide + alpha-Ribazole (R05223, EC 2.7.8.26). Catalysed by adenosylcobinamide-GDP ribazoletransferase: ABY42_02750.

[Further reactions]
Cob(I)yrinate a,c diamide => Adenosyl cobyrinate a,c diamide. Cob(I)yrinate a,c diamide + ATP <=> Adenosyl cobyrinate a,c diamide + Triphosphate (R05220, EC 2.5.1.17). Catalysed by cob(I)alamin adenosyltransferase: ABY42_11950; cob(I)alamin adenosyltransferase: ABY42_17250.
Protoporphyrin => Magnesium protoporphyrin. ATP + Protoporphyrin + Magnesium cation + H2O <=> ADP + Orthophosphate + Magnesium protoporphyrin + 2 H+ (R03877, EC 6.6.1.1). Catalysed by magnesium chelatase subunit D: ABY42_15715.
Fe2+ => Fe3+. Oxygen + 4 Fe2+ + 4 H+ <=> 4 Fe3+ + 2 H2O (R00078, EC 1.16.3.1). Catalysed by bacterioferritin: ABY42_01025.
Heme => Heme O. Heme + H2O + trans,trans-Farnesyl diphosphate <=> Heme O + Diphosphate (R07411, EC 2.5.1.141). Catalysed by heme o synthase: ABY42_04890.
Heme O => Heme A. Heme O + H2O + 2 Acceptor <=> Heme A + 2 Reduced acceptor (R07412, EC 1.17.99.9). Catalysed by heme a synthase: ABY42_12165.
Adenosyl cobinamide => Adenosyl cobyrinate hexaamide. Adenosyl cobyrinate hexaamide + (R)-1-Aminopropan-2-ol <=> Adenosyl cobinamide + H2O (R05226, EC 3.5.1.90). Catalysed by adenosylcobinamide hydrolase: ABY42_02770.
Cob(I)alamin => Cobamide coenzyme. ATP + Cob(I)alamin <=> Triphosphate + Cobamide coenzyme (R01492, EC 2.5.1.17). Catalysed by cob(I)alamin adenosyltransferase: ABY42_11950; cob(I)alamin adenosyltransferase: ABY42_17250.
L-Threonine O-3-phosphate => D-1-Aminopropan-2-ol O-phosphate. L-Threonine O-3-phosphate <=> D-1-Aminopropan-2-ol O-phosphate + CO2 (R06530, EC 4.1.1.81). Catalysed by threonine-phosphate decarboxylase: ABY42_02765.
Cobinamide => Adenosyl cobinamide. ATP + Cobinamide <=> Triphosphate + Adenosyl cobinamide (R07268, EC 2.5.1.17). Catalysed by cob(I)alamin adenosyltransferase: ABY42_11950; cob(I)alamin adenosyltransferase: ABY42_17250.

The pathway described above: Porphyrin metabolism - Haloferax gibbonsii
KEGG pathway hgi00860
Class: Metabolism > Metabolism of cofactors and vitamins

[Modules complete in this genome]
Heme biosynthesis, archaea, siroheme => heme (M00847)
